# Nucleotide excision repair - Bartonella krasnovii OE 1-1
KEGG pathway barn03420
Organism: Bartonella krasnovii OE 1-1 (Prokaryotes > Bacteria > Alphaproteobacteria > Bartonella)
Genes are placed on KEGG's reference pathway by orthology. The organism may not use every step.
Class: Genetic Information Processing > Replication and repair

Genes
* mfd (D1092_04075): transcription-repair coupling factor [K03723; EC 5.6.2.4]
* uvrA (D1092_03240): excinuclease ABC subunit UvrA [K03701]
* uvrB (D1092_01815): excinuclease ABC subunit UvrB [K03702]
* uvrC (D1092_02230): excinuclease ABC subunit UvrC [K03703]
* D1092_05565: AAA family ATPase [K03657; EC 5.6.2.4]
* polA (D1092_08720): DNA polymerase I [K02335; EC 2.7.7.7]
* ligA (D1092_05590): NAD-dependent DNA ligase LigA [K01972; EC 6.5.1.2]
